Organism: Macrococcus hajekii. Proteins placed by automatic annotation (unreviewed entries).

Sub-pathway: heme O from protoheme
Step 1 of 1: heme o synthase (EC 2.5.1.141). Genes: ctaB (ERX37_04265, A0A4R6BNM6)
  heme b + (2E,6E)-farnesyl diphosphate + H2O = Fe(II)-heme o + diphosphate [RHEA:28070]

Pathway: heme O biosynthesis (porphyrin-containing compound metabolism) in Macrococcus hajekii.
